Transport, extracellular in Lactobacillus acidipiscis ACA DC 1533
Subsystem of AGORA2 Lactobacillus acidipiscis ACA DC 1533, a genome-scale metabolic model of Lactobacillus acidipiscis ACA DC 1533, version 2.01. It holds 138 reactions and 109 genes.
Reactions are grouped by the subsystem they have in other AGORA2 strains.

reaction | equation | compartment | EC | gene rule | PMID
12DGR180ti: 1,2 diacylglycerol transport (extracellular to cytoplasm, n-C18:0) | 1,2-Diacyl-sn-glycerol (dioctadecanoyl, n-C18:0) [extracellular] → 1,2-Diacyl-sn-glycerol (dioctadecanoyl, n-C18:0) [cytoplasm] | several | - | - | -
26DAPt2r: meso-2,6-Diaminoheptanedioate transport via proton symport, reversible | meso-2,6-Diaminoheptanedioate [extracellular] + H+ [extracellular] ⇌ meso-2,6-Diaminoheptanedioate [cytoplasm] + H+ [cytoplasm] | several | - | - | -
4HBZt2: 4-Hydroxybenzoate transport via proton symport | 4-hydroxybenzoate [extracellular] + H+ [extracellular] ⇌ 4-hydroxybenzoate [cytoplasm] + H+ [cytoplasm] | several | - | - | -
ACALDt: Acetaldehyde Reversible Transport | Acetaldehyde [extracellular] ⇌ Acetaldehyde [cytoplasm] | several | - | - | -
ACGApts: N-Acetyl-D-glucosamine transport via PEP:Pyr PTS | N-acetyl-D-glucosamine [extracellular] + Phosphoenolpyruvate [cytoplasm] → N-acetyl-D-glucosamine 6-phosphate(2-) [cytoplasm] + Pyruvate [cytoplasm] | several | 2.7.1.69 | unknown gene and Lacidipiscis_RS03705 and unknown genes | -
ACtr: acetate transporter | Acetate [extracellular] ⇌ Acetate [cytoplasm] | several | - | - | -
AKGt2r: 2-oxoglutarate reversible transport via symport | 2-Oxoglutarate [extracellular] + H+ [extracellular] ⇌ 2-Oxoglutarate [cytoplasm] + H+ [cytoplasm] | several | - | Lacidipiscis_RS02770 | -
ALAASPabc: L-alanyl-L-aspartate transport via ABC system | L-alanyl-L-aspartate [extracellular] + ATP [cytoplasm] + H2O [cytoplasm] → ADP [cytoplasm] + L-alanyl-L-aspartate [cytoplasm] + H+ [cytoplasm] + phosphate [cytoplasm] | several | - | Lacidipiscis_RS07735 or Lacidipiscis_RS09045 or Lacidipiscis_RS09055 or Lacidipiscis_RS07745 or Lacidipiscis_RS07730 or Lacidipiscis_RS09050 or Lacidipiscis_RS07750 or Lacidipiscis_RS12325 or Lacidipiscis_RS04745 or Lacidipiscis_RS09065 or Lacidipiscis_RS04275 | -
ALAGLNabc: L-alanyl-L-glutamine transport via ABC system | L-alanyl-L-glutamine [extracellular] + ATP [cytoplasm] + H2O [cytoplasm] → ADP [cytoplasm] + L-alanyl-L-glutamine [cytoplasm] + H+ [cytoplasm] + phosphate [cytoplasm] | several | - | Lacidipiscis_RS09045 or Lacidipiscis_RS07735 or Lacidipiscis_RS07745 or Lacidipiscis_RS09055 or Lacidipiscis_RS09050 or Lacidipiscis_RS07730 or Lacidipiscis_RS07750 or Lacidipiscis_RS09065 or Lacidipiscis_RS04275 or Lacidipiscis_RS12325 or Lacidipiscis_RS04745 | -
ALAGLUabc: L-alanyl-L-glutamate transport via ABC system | L-alanyl-L-glutamate [extracellular] + ATP [cytoplasm] + H2O [cytoplasm] → ADP [cytoplasm] + L-alanyl-L-glutamate [cytoplasm] + H+ [cytoplasm] + phosphate [cytoplasm] | several | - | Lacidipiscis_RS07735 or Lacidipiscis_RS09045 or Lacidipiscis_RS09055 or Lacidipiscis_RS07745 or Lacidipiscis_RS07730 or Lacidipiscis_RS09050 or Lacidipiscis_RS07750 or Lacidipiscis_RS12325 or Lacidipiscis_RS04745 or Lacidipiscis_RS04275 or Lacidipiscis_RS09065 | -
ALAGLYabc: L-alanylglycine transport via ABC system | L-alanylglycine [extracellular] + ATP [cytoplasm] + H2O [cytoplasm] → ADP [cytoplasm] + L-alanylglycine [cytoplasm] + H+ [cytoplasm] + phosphate [cytoplasm] | several | - | Lacidipiscis_RS09045 or Lacidipiscis_RS07735 or Lacidipiscis_RS09055 or Lacidipiscis_RS07745 or Lacidipiscis_RS07730 or Lacidipiscis_RS09050 or Lacidipiscis_RS07750 or Lacidipiscis_RS09065 or Lacidipiscis_RS04275 or Lacidipiscis_RS12325 or Lacidipiscis_RS04745 | -
ALAHISabc: L-alanyl-L-histidine transport via ABC system | L-alanyl-L-histidine [extracellular] + ATP [cytoplasm] + H2O [cytoplasm] → ADP [cytoplasm] + L-alanyl-L-histidine [cytoplasm] + H+ [cytoplasm] + phosphate [cytoplasm] | several | - | Lacidipiscis_RS07735 or Lacidipiscis_RS09045 or Lacidipiscis_RS07745 or Lacidipiscis_RS09055 or Lacidipiscis_RS09050 or Lacidipiscis_RS07730 or Lacidipiscis_RS09065 or Lacidipiscis_RS04275 or Lacidipiscis_RS04745 or Lacidipiscis_RS12325 or Lacidipiscis_RS07750 | -
ALALEUabc: L-alanyl-L-leucine transport via ABC system | L-alanyl-L-leucine [extracellular] + ATP [cytoplasm] + H2O [cytoplasm] → ADP [cytoplasm] + L-alanyl-L-leucine [cytoplasm] + H+ [cytoplasm] + phosphate [cytoplasm] | several | - | Lacidipiscis_RS09045 or Lacidipiscis_RS07735 or Lacidipiscis_RS09055 or Lacidipiscis_RS07745 or Lacidipiscis_RS07730 or Lacidipiscis_RS09050 or Lacidipiscis_RS04275 or Lacidipiscis_RS09065 or Lacidipiscis_RS04745 or Lacidipiscis_RS12325 or Lacidipiscis_RS07750 | -
ALATHRabc: L-alanyl-L-threonine transport via ABC system | L-alanyl-L-threonine [extracellular] + ATP [cytoplasm] + H2O [cytoplasm] → ADP [cytoplasm] + L-alanyl-L-threonine [cytoplasm] + H+ [cytoplasm] + phosphate [cytoplasm] | several | - | Lacidipiscis_RS07735 or Lacidipiscis_RS09045 or Lacidipiscis_RS09055 or Lacidipiscis_RS07745 or Lacidipiscis_RS07730 or Lacidipiscis_RS09050 or Lacidipiscis_RS07750 or Lacidipiscis_RS04275 or Lacidipiscis_RS09065 or Lacidipiscis_RS12325 or Lacidipiscis_RS04745 | -
ARBTpts: arbutin transport via PEP:Pyr PTS | Arbutin [extracellular] + Phosphoenolpyruvate [cytoplasm] → Arbutin 6-phosphate [cytoplasm] + Pyruvate [cytoplasm] | several | - | (Lacidipiscis_RS04200 or Lacidipiscis_RS04040 or Lacidipiscis_RS04035) and (Lacidipiscis_RS04040 or Lacidipiscis_RS04035 or Lacidipiscis_RS04200) and unknown gene and (Lacidipiscis_RS04040 or Lacidipiscis_RS04035 or Lacidipiscis_RS04200) and Lacidipiscis_RS03705 | -
ARBabc: L-arabinose transport via ABC system | L-arabinose [extracellular] + ATP [cytoplasm] + H2O [cytoplasm] → ADP [cytoplasm] + L-arabinose [cytoplasm] + H+ [cytoplasm] + phosphate [cytoplasm] | several | 3.6.3.17 | (unknown gene and Lacidipiscis_RS10805 and Lacidipiscis_RS10800) or Lacidipiscis_RS04600 | -
ARGt2: L arginine transport in via proton symport | L-arginine [extracellular] + H+ [extracellular] → L-arginine [cytoplasm] + H+ [cytoplasm] | several | - | - | -
r1667: Y+Lat2 Utilized Transport | L-arginine [extracellular] + Ornithine [cytoplasm] ⇌ L-arginine [cytoplasm] + Ornithine [extracellular] | several | - | Lacidipiscis_RS06815 or Lacidipiscis_RS05495 or Lacidipiscis_RS05520 | -
ARSENBabc: arsenobetaine transport in via ABC system | Arsenobetaine [extracellular] + ATP [cytoplasm] + H2O [cytoplasm] → ADP [cytoplasm] + Arsenobetaine [cytoplasm] + H+ [cytoplasm] + phosphate [cytoplasm] | several | - | (Lacidipiscis_RS00465 or Lacidipiscis_RS10935 or Lacidipiscis_RS00300) and unknown gene and (Lacidipiscis_RS00460 or Lacidipiscis_RS00295) | -
ASO3t: arsenite transport via diffusion | arsenite [extracellular] ⇌ arsenite [cytoplasm] | several | - | Lacidipiscis_RS09130 | -
ASO4t: Arsenate transport via permease | arsenate [extracellular] ⇌ arsenate [cytoplasm] | several | - | Lacidipiscis_RS09130 | -
ASPt2r: L-aspartate reversible transport via proton symport | L-aspartate [extracellular] + H+ [extracellular] ⇌ L-aspartate [cytoplasm] + H+ [cytoplasm] | several | - | - | -
BTNabc: Biotin transport via ABC system | ATP [cytoplasm] + Biotin [extracellular] + H2O [cytoplasm] → ADP [cytoplasm] + Biotin [cytoplasm] + H+ [cytoplasm] + phosphate [cytoplasm] | several | - | Lacidipiscis_RS08465 | -
CAt4i: Calcium transport via proton antiport, irreversible | calcium(2+) [extracellular] + H+ [cytoplasm] → calcium(2+) [cytoplasm] + H+ [extracellular] | several | - | - | -
CD2abc1: cadmium transport out via ABC system | ATP [cytoplasm] + Cadmium [cytoplasm] + H2O [cytoplasm] → ADP [cytoplasm] + Cadmium [extracellular] + H+ [cytoplasm] + phosphate [cytoplasm] | several | 3.6.3.3, 3.6.3.46 | Lacidipiscis_RS04050 or Lacidipiscis_RS04225 or Lacidipiscis_RS10910 | -
CD2t6r: cadmium transport out via antiport, reversible | Cadmium [cytoplasm] + H+ [extracellular] + potassium [extracellular] ⇌ Cadmium [extracellular] + H+ [cytoplasm] + potassium [cytoplasm] | several | - | Lacidipiscis_RS04395 | -
Kt1r: potassium transport via uniport reversible (facilitated diffusion) | potassium [extracellular] ⇌ potassium [cytoplasm] | several | - | - | -
Kt3: potassium proton antiporter irreversible | H+ [extracellular] + potassium [cytoplasm] → H+ [cytoplasm] + potassium [extracellular] | several | - | Lacidipiscis_RS01055 or Lacidipiscis_RS01050 | -
ZN2t4: Zinc transport out via antiport | H+ [extracellular] + potassium [extracellular] + Zinc [cytoplasm] ⇌ H+ [cytoplasm] + potassium [cytoplasm] + Zinc [extracellular] | several | - | Lacidipiscis_RS04395 | -
ZNabc: zinc transport via ABC system | ATP [cytoplasm] + H2O [cytoplasm] + Zinc [extracellular] → ADP [cytoplasm] + H+ [cytoplasm] + phosphate [cytoplasm] + Zinc [cytoplasm] | several | 3.6.3.5 | (Lacidipiscis_RS08715 or Lacidipiscis_RS03825) and Lacidipiscis_RS07590 and Lacidipiscis_RS03830 | -
CELBpts: cellobiose transport via PEPPyr PTS | cellobiose [extracellular] + Phosphoenolpyruvate [cytoplasm] → 6-Phospho-beta-D-glucosyl-(1,4)-D-glucose [cytoplasm] + Pyruvate [cytoplasm] | several | - | (Lacidipiscis_RS04100 and (Lacidipiscis_RS00770 or Lacidipiscis_RS03985 or Lacidipiscis_RS00790)) or Lacidipiscis_RS04105 | -
CGLYabc: L-cysteinylglycine transport via ABC system | ATP [cytoplasm] + L-cysteinylglycine [extracellular] + H2O [cytoplasm] → ADP [cytoplasm] + L-cysteinylglycine [cytoplasm] + H+ [cytoplasm] + phosphate [cytoplasm] | several | - | Lacidipiscis_RS07735 or Lacidipiscis_RS09045 or Lacidipiscis_RS07745 or Lacidipiscis_RS09055 or Lacidipiscis_RS07730 or Lacidipiscis_RS09050 or Lacidipiscis_RS09065 or Lacidipiscis_RS04275 or Lacidipiscis_RS12325 or Lacidipiscis_RS04745 or Lacidipiscis_RS07750 | -
CHLabc: choline transport via ABC system | ATP [cytoplasm] + Choline [extracellular] + H2O [cytoplasm] → ADP [cytoplasm] + Choline [cytoplasm] + H+ [cytoplasm] + phosphate [cytoplasm] | several | - | Lacidipiscis_RS04860 and Lacidipiscis_RS04870 and Lacidipiscis_RS04855 and Lacidipiscis_RS04865 | -
CHLt2r: choline transport via proton symport, reversible | Choline [extracellular] + H+ [extracellular] ⇌ Choline [cytoplasm] + H+ [cytoplasm] | several | - | Lacidipiscis_RS07805 | -
CHOLabc: Choline ABC transport | ATP [cytoplasm] + Choline sulfate [extracellular] + H2O [cytoplasm] → ADP [cytoplasm] + Choline sulfate [cytoplasm] + H+ [cytoplasm] + phosphate [cytoplasm] | several | - | Lacidipiscis_RS04865 and Lacidipiscis_RS04855 and Lacidipiscis_RS04870 and Lacidipiscis_RS04860 | -
CO2t: CO2 Transporter via Diffusion | CO2 [extracellular] ⇌ CO2 [cytoplasm] | several | - | - | -
COBALTt5: cobalt transport in/out via permease (no H+) | Co2+ [cytoplasm] ⇌ Co2+ [extracellular] | several | - | Lacidipiscis_RS00320 | -
CRNabc: L-carnitine transport via ABC system | ATP [cytoplasm] + L-Carnitine [extracellular] + H2O [cytoplasm] → ADP [cytoplasm] + L-Carnitine [cytoplasm] + H+ [cytoplasm] + phosphate [cytoplasm] | several | - | Lacidipiscis_RS04870 and Lacidipiscis_RS04860 and Lacidipiscis_RS04865 and Lacidipiscis_RS04855 | -
CTBTabc: Crotono-betaine ABC transport | ATP [cytoplasm] + crotonobetaine [extracellular] + H2O [cytoplasm] → ADP [cytoplasm] + crotonobetaine [cytoplasm] + H+ [cytoplasm] + phosphate [cytoplasm] | several | - | (Lacidipiscis_RS10935 or Lacidipiscis_RS00465 or Lacidipiscis_RS00300) and unknown gene and (Lacidipiscis_RS00460 or Lacidipiscis_RS00295) | -
DACTt3: diacetyl transport out via proton antiport | Diacetyl [cytoplasm] + H+ [extracellular] → Diacetyl [extracellular] + H+ [cytoplasm] | several | - | - | -
DALAt2r: D-Alanine Transport via Proton Symport | D-alanine [extracellular] + H+ [extracellular] ⇌ D-alanine [cytoplasm] + H+ [cytoplasm] | several | - | Lacidipiscis_RS12335 or (unknown gene and Lacidipiscis_RS12335) | -
DEXTRINabc: Dextrin uptake via ABC transporter | ATP [cytoplasm] + Dextrin [extracellular] + H2O [cytoplasm] → ADP [cytoplasm] + Dextrin [cytoplasm] + H+ [cytoplasm] + phosphate [cytoplasm] | several | - | - | -
DRIBabc: Deoxyribose transport via ABC system | ATP [cytoplasm] + 2-deoxy-D-ribose [extracellular] + H2O [cytoplasm] → ADP [cytoplasm] + 2-deoxy-D-ribose [cytoplasm] + H+ [cytoplasm] + phosphate [cytoplasm] | several | - | unknown gene and Lacidipiscis_RS08970 and unknown genes | -
DSERt2r: d_Serine transport via proton symport | H+ [extracellular] + D-serine [extracellular] ⇌ H+ [cytoplasm] + D-serine [cytoplasm] | several | - | Lacidipiscis_RS12335 | -
D_LACt2: D-Lactate Transport via Proton Symport | H+ [extracellular] + D-lactate [extracellular] ⇌ H+ [cytoplasm] + D-lactate [cytoplasm] | several | - | - | -
ETOHt2r: ethanol reversible transport via proton symport | Ethanol [extracellular] + H+ [extracellular] ⇌ Ethanol [cytoplasm] + H+ [cytoplasm] | several | - | - | -
FE2abc: iron (II) transport via ABC system | ATP [cytoplasm] + Fe2+ [extracellular] + H2O [cytoplasm] → ADP [cytoplasm] + Fe2+ [cytoplasm] + H+ [cytoplasm] + phosphate [cytoplasm] | several | - | - | -
FE3abc: iron (III) transport via ABC system | ATP [cytoplasm] + Fe3+ [extracellular] + H2O [cytoplasm] → ADP [cytoplasm] + Fe3+ [cytoplasm] + H+ [cytoplasm] + phosphate [cytoplasm] | several | 3.6.3.30 | - | -
FOLt: Folate Transport via Proton Symport | Folate [extracellular] + H+ [extracellular] ⇌ Folate [cytoplasm] + H+ [cytoplasm] | several | - | - | -
FORt2r: formate transport in via proton symport | Formate [extracellular] + H+ [extracellular] ⇌ Formate [cytoplasm] + H+ [cytoplasm] | several | - | Lacidipiscis_RS03940 | -
FRUpts: D-fructose transport via PEP:Pyr PTS | D-Fructose [extracellular] + Phosphoenolpyruvate [cytoplasm] → D-Fructose 1-phosphate [cytoplasm] + Pyruvate [cytoplasm] | several | - | (Lacidipiscis_RS09955 or Lacidipiscis_RS07145) and Lacidipiscis_RS09955 and Lacidipiscis_RS03705 and Lacidipiscis_RS09955 and unknown gene | -
GALTpts: Galactitol transport via PEP:Pyr PTS | galactitol [extracellular] + Phosphoenolpyruvate [cytoplasm] → Galactitol 1-phosphate [cytoplasm] + Pyruvate [cytoplasm] | several | - | Lacidipiscis_RS03705 and unknown genes | -
GAMpts: D-glucosamine transport via PEP:Pyr PTS | D-Glucosamine [extracellular] + Phosphoenolpyruvate [cytoplasm] → D-Glucosamine 6-phosphate [cytoplasm] + Pyruvate [cytoplasm] | several | - | unknown gene and Lacidipiscis_RS03705 | -
GBBTNabc: gbbtn[c] ABC transport | ATP [cytoplasm] + gamma-butyrobetaine [extracellular] + H2O [cytoplasm] → ADP [cytoplasm] + gamma-butyrobetaine [cytoplasm] + H+ [cytoplasm] + phosphate [cytoplasm] | several | - | (Lacidipiscis_RS00460 or Lacidipiscis_RS00295) and (Lacidipiscis_RS00300 or Lacidipiscis_RS10935 or Lacidipiscis_RS00465) and unknown gene | -
GLCNt2r: D-gluconate transport via proton symport, reversible | D-gluconate [extracellular] + H+ [extracellular] ⇌ D-gluconate [cytoplasm] + H+ [cytoplasm] | several | - | Lacidipiscis_RS11745 or Lacidipiscis_RS03755 | -
GLCabc: D-glucose transport via ABC system | ATP [cytoplasm] + D-glucose [extracellular] + H2O [cytoplasm] → ADP [cytoplasm] + D-glucose [cytoplasm] + H+ [cytoplasm] + phosphate [cytoplasm] | several | 3.6.3.17 | (Lacidipiscis_RS10800 and Lacidipiscis_RS10805 and unknown gene) or Lacidipiscis_RS04600 | -
GLCpts: D-glucose transport via PEP:Pyr PTS | D-glucose [extracellular] + Phosphoenolpyruvate [cytoplasm] → D-Glucose 6-phosphate [cytoplasm] + Pyruvate [cytoplasm] | several | - | Lacidipiscis_RS03705 and unknown genes | -
GLNabc: L-glutamine transport via ABC system | ATP [cytoplasm] + L-glutamine [extracellular] + H2O [cytoplasm] → ADP [cytoplasm] + L-glutamine [cytoplasm] + H+ [cytoplasm] + phosphate [cytoplasm] | several | 3.6.3.21 | Lacidipiscis_RS09090 and unknown genes | -
GLUabc: L-glutamate transport via ABC system | ATP [cytoplasm] + L-glutamate [extracellular] + H2O [cytoplasm] → ADP [cytoplasm] + L-glutamate [cytoplasm] + H+ [cytoplasm] + phosphate [cytoplasm] | several | 3.6.3.21 | Lacidipiscis_RS05440 or Lacidipiscis_RS00875 | -
GLUt2r: L-glutamate transport via proton symport, reversible | L-glutamate [extracellular] + H+ [extracellular] ⇌ L-glutamate [cytoplasm] + H+ [cytoplasm] | several | - | Lacidipiscis_RS07250 | -
GLUt4r: Na+/glutamate symport (reversible) | L-glutamate [extracellular] + Sodium [extracellular] ⇌ L-glutamate [cytoplasm] + Sodium [cytoplasm] | several | - | Lacidipiscis_RS07250 | -
GLYASNabc: Glycyl-L-asparagine transport via ABC system | ATP [cytoplasm] + Glycyl-L-asparagine [extracellular] + H2O [cytoplasm] → ADP [cytoplasm] + Glycyl-L-asparagine [cytoplasm] + H+ [cytoplasm] + phosphate [cytoplasm] | several | - | Lacidipiscis_RS09045 or Lacidipiscis_RS07735 or Lacidipiscis_RS09055 or Lacidipiscis_RS07745 or Lacidipiscis_RS07730 or Lacidipiscis_RS09050 or Lacidipiscis_RS07750 or Lacidipiscis_RS12325 or Lacidipiscis_RS04745 or Lacidipiscis_RS09065 or Lacidipiscis_RS04275 | -
GLYASPabc: Glycyl-L-aspartate transport via ABC system | ATP [cytoplasm] + Glycyl-L-aspartate [extracellular] + H2O [cytoplasm] → ADP [cytoplasm] + Glycyl-L-aspartate [cytoplasm] + H+ [cytoplasm] + phosphate [cytoplasm] | several | - | Lacidipiscis_RS07735 or Lacidipiscis_RS09045 or Lacidipiscis_RS07745 or Lacidipiscis_RS09055 or Lacidipiscis_RS09050 or Lacidipiscis_RS07730 or Lacidipiscis_RS07750 or Lacidipiscis_RS09065 or Lacidipiscis_RS04275 or Lacidipiscis_RS12325 or Lacidipiscis_RS04745 | -
GLYBabc: Glycine betaine transport via ABC system | ATP [cytoplasm] + glycine betaine [extracellular] + H2O [cytoplasm] → ADP [cytoplasm] + glycine betaine [cytoplasm] + H+ [cytoplasm] + phosphate [cytoplasm] | several | - | (unknown gene and (Lacidipiscis_RS10935 or Lacidipiscis_RS00465 or Lacidipiscis_RS00300) and (Lacidipiscis_RS00460 or Lacidipiscis_RS00295)) or Lacidipiscis_RS00290 or Lacidipiscis_RS00455 or Lacidipiscis_RS03285 | -
GLYBt2r: Glycine betaine transport via proton symport, reversible | glycine betaine [extracellular] + H+ [extracellular] ⇌ glycine betaine [cytoplasm] + H+ [cytoplasm] | several | - | Lacidipiscis_RS07805 | -
GLYCYSabc: Gly-Cys ABC transporter | ATP [cytoplasm] + Gly-Cys [extracellular] + H2O [cytoplasm] → ADP [cytoplasm] + Gly-Cys [cytoplasm] + H+ [cytoplasm] + phosphate [cytoplasm] | several | - | Lacidipiscis_RS09045 or Lacidipiscis_RS07735 or Lacidipiscis_RS07745 or Lacidipiscis_RS09055 or Lacidipiscis_RS09050 or Lacidipiscis_RS07730 or Lacidipiscis_RS09065 or Lacidipiscis_RS04275 or Lacidipiscis_RS04745 or Lacidipiscis_RS12325 or Lacidipiscis_RS07750 | -
GLYCt: Glycerol Transport via Channel | Glycerol [cytoplasm] ⇌ Glycerol [extracellular] | several | - | Lacidipiscis_RS05395 or Lacidipiscis_RS00760 | -
GLYGLNabc: Glycyl-L-glutamine transport via ABC system | ATP [cytoplasm] + Glycyl-L-glutamine [extracellular] + H2O [cytoplasm] → ADP [cytoplasm] + Glycyl-L-glutamine [cytoplasm] + H+ [cytoplasm] + phosphate [cytoplasm] | several | - | Lacidipiscis_RS07735 or Lacidipiscis_RS09045 or Lacidipiscis_RS09055 or Lacidipiscis_RS07745 or Lacidipiscis_RS09050 or Lacidipiscis_RS07730 or Lacidipiscis_RS07750 or Lacidipiscis_RS09065 or Lacidipiscis_RS04275 or Lacidipiscis_RS04745 or Lacidipiscis_RS12325 | -
GLYGLUabc: Glycyl-L-glutamate transport via ABC system | ATP [cytoplasm] + Glycyl-L-glutamate [extracellular] + H2O [cytoplasm] → ADP [cytoplasm] + Glycyl-L-glutamate [cytoplasm] + H+ [cytoplasm] + phosphate [cytoplasm] | several | - | Lacidipiscis_RS09045 or Lacidipiscis_RS07735 or Lacidipiscis_RS09055 or Lacidipiscis_RS07745 or Lacidipiscis_RS07730 or Lacidipiscis_RS09050 or Lacidipiscis_RS04275 or Lacidipiscis_RS09065 or Lacidipiscis_RS04745 or Lacidipiscis_RS12325 or Lacidipiscis_RS07750 | -
GLYLEUPEPT1tc: Transport of Glycylleucine by the Apical Pept1 Amino Acid Transporters | Glycylleucine [extracellular] + H+ [extracellular] → Glycylleucine [cytoplasm] + H+ [cytoplasm] | several | - | Lacidipiscis_RS07735 or Lacidipiscis_RS09045 or Lacidipiscis_RS09055 or Lacidipiscis_RS07745 or Lacidipiscis_RS07730 or Lacidipiscis_RS09050 or Lacidipiscis_RS09065 or Lacidipiscis_RS04275 or Lacidipiscis_RS12325 or Lacidipiscis_RS04745 or Lacidipiscis_RS07750 | -
GLYMETabc: Glycyl-L-methionine transport via ABC system | ATP [cytoplasm] + Glycyl-L-methionine [extracellular] + H2O [cytoplasm] → ADP [cytoplasm] + Glycyl-L-methionine [cytoplasm] + H+ [cytoplasm] + phosphate [cytoplasm] | several | - | Lacidipiscis_RS09045 or Lacidipiscis_RS07735 or Lacidipiscis_RS09055 or Lacidipiscis_RS07745 or Lacidipiscis_RS07730 or Lacidipiscis_RS09050 or Lacidipiscis_RS09065 or Lacidipiscis_RS04275 or Lacidipiscis_RS04745 or Lacidipiscis_RS12325 or Lacidipiscis_RS07750 | -
GLYPHEabc: Glycyl-L-phenylalanine transport via ABC system | ATP [cytoplasm] + Glycylphenylalanine [extracellular] + H2O [cytoplasm] → ADP [cytoplasm] + Glycylphenylalanine [cytoplasm] + H+ [cytoplasm] + phosphate [cytoplasm] | several | - | Lacidipiscis_RS07735 or Lacidipiscis_RS09045 or Lacidipiscis_RS07745 or Lacidipiscis_RS09055 or Lacidipiscis_RS09050 or Lacidipiscis_RS07730 or Lacidipiscis_RS07750 or Lacidipiscis_RS04275 or Lacidipiscis_RS09065 or Lacidipiscis_RS12325 or Lacidipiscis_RS04745 | -
GLYPROabc: Glycyl-L-proline transport via ABC system | ATP [cytoplasm] + Glycylproline [extracellular] + H2O [cytoplasm] → ADP [cytoplasm] + Glycylproline [cytoplasm] + H+ [cytoplasm] + phosphate [cytoplasm] | several | - | Lacidipiscis_RS09045 or Lacidipiscis_RS07735 or Lacidipiscis_RS07745 or Lacidipiscis_RS09055 or Lacidipiscis_RS07730 or Lacidipiscis_RS09050 or Lacidipiscis_RS12325 or Lacidipiscis_RS04745 or Lacidipiscis_RS09065 or Lacidipiscis_RS04275 or Lacidipiscis_RS07750 | -
GLYTYRabc: Glycyl-L-tyrosine transport via ABC system | ATP [cytoplasm] + Glycyl-L-tyrosine [extracellular] + H2O [cytoplasm] → ADP [cytoplasm] + Glycyl-L-tyrosine [cytoplasm] + H+ [cytoplasm] + phosphate [cytoplasm] | several | - | Lacidipiscis_RS09045 or Lacidipiscis_RS07735 or Lacidipiscis_RS09055 or Lacidipiscis_RS07745 or Lacidipiscis_RS09050 or Lacidipiscis_RS07730 or Lacidipiscis_RS07750 or Lacidipiscis_RS12325 or Lacidipiscis_RS04745 or Lacidipiscis_RS04275 or Lacidipiscis_RS09065 | -
GLYt2r: Glycine Reversible Transport via Proton Symport | Glycine [extracellular] + H+ [extracellular] ⇌ Glycine [cytoplasm] + H+ [cytoplasm] | several | - | Lacidipiscis_RS07805 or Lacidipiscis_RS12335 | -
H2Ot: H2O Transport via Diffusion | H2O [extracellular] ⇌ H2O [cytoplasm] | several | - | - | -
HEMEti: Heme transport via ABC system | ATP [cytoplasm] + H2O [cytoplasm] + Protoheme [extracellular] → ADP [cytoplasm] + H+ [cytoplasm] + Protoheme [cytoplasm] + phosphate [cytoplasm] | several | 3.6.3.41 | - | -
HG2abc: Mercury (Hg+2) ABC transporter | ATP [cytoplasm] + H2O [cytoplasm] + Hg2+ [cytoplasm] → ADP [cytoplasm] + H+ [cytoplasm] + Hg2+ [extracellular] + phosphate [cytoplasm] | several | - | Lacidipiscis_RS04050 or Lacidipiscis_RS04225 or Lacidipiscis_RS10910 | -
HISt2r: L-histidine reversible transport via proton symport | H+ [extracellular] + L-histidine [extracellular] ⇌ H+ [cytoplasm] + L-histidine [cytoplasm] | several | - | - | -
HYXNt: Hypoxanthine Transport | Hypoxanthine [extracellular] ⇌ Hypoxanthine [cytoplasm] | several | - | Lacidipiscis_RS07580 or Lacidipiscis_RS09420 | -
ILEt2r: L-isoleucine reversible transport via proton symport | H+ [extracellular] + L-isoleucine [extracellular] ⇌ H+ [cytoplasm] + L-isoleucine [cytoplasm] | several | - | - | -
LACpts: Lactose transport via PEP:Pyr PTS | Lactose [extracellular] + Phosphoenolpyruvate [cytoplasm] → Lactose 6-phosphate [cytoplasm] + Pyruvate [cytoplasm] | several | 2.8.3.1 | Lacidipiscis_RS11215 | -
LEUt2r: L-leucine reversible transport via proton symport | H+ [extracellular] + L-leucine [extracellular] ⇌ H+ [cytoplasm] + L-leucine [cytoplasm] | several | - | - | -
LYSt2r: L-lysine reversible transport via proton symport | H+ [extracellular] + L-lysine [extracellular] ⇌ H+ [cytoplasm] + L-lysine [cytoplasm] | several | - | Lacidipiscis_RS09240 or Lacidipiscis_RS03680 | -
L_LACt2r: L-Lactate Reversible Transport via Proton Symport | H+ [extracellular] + L-lactate [extracellular] ⇌ H+ [cytoplasm] + L-lactate [cytoplasm] | several | - | - | -
MALNAt: na1[c]/malate symporter | L-malate [extracellular] + Sodium [extracellular] ⇌ L-malate [cytoplasm] + Sodium [cytoplasm] | several | - | Lacidipiscis_RS02770 | -
MALt2r: L-malate reversible transport via proton symport | H+ [extracellular] + L-malate [extracellular] ⇌ H+ [cytoplasm] + L-malate [cytoplasm] | several | - | Lacidipiscis_RS02770 | -
MALTHXabc: maltohexaose transport via ABC system | ATP [cytoplasm] + H2O [cytoplasm] + Maltohexaose [extracellular] → ADP [cytoplasm] + H+ [cytoplasm] + Maltohexaose [cytoplasm] + phosphate [cytoplasm] | several | - | Lacidipiscis_RS04585 or Lacidipiscis_RS04590 or Lacidipiscis_RS04580 | -
MALTTRabc: Maltotriose transport via ABC system | ATP [cytoplasm] + H2O [cytoplasm] + maltotriose [extracellular] → ADP [cytoplasm] + H+ [cytoplasm] + maltotriose [cytoplasm] + phosphate [cytoplasm] | several | 3.6.3 | Lacidipiscis_RS04580 and Lacidipiscis_RS04590 and unknown gene and Lacidipiscis_RS04585 | -
MALTabc: maltose transport via ABC system | ATP [cytoplasm] + H2O [cytoplasm] + Maltose [extracellular] → ADP [cytoplasm] + H+ [cytoplasm] + Maltose [cytoplasm] + phosphate [cytoplasm] | several | 3.6.3.19 | (Lacidipiscis_RS10800 and Lacidipiscis_RS10805 and unknown gene) or Lacidipiscis_RS04600 or (Lacidipiscis_RS04580 and Lacidipiscis_RS04585 and Lacidipiscis_RS04590) | -
MALTpts: maltose transport via PEP:Pyr PTS | Maltose [extracellular] + Phosphoenolpyruvate [cytoplasm] → Maltose 6-phosphate [cytoplasm] + Pyruvate [cytoplasm] | several | - | unknown genes and Lacidipiscis_RS03705 and unknown gene | -
MANTRabc: mannotriose transport via ABC transporter | ATP [cytoplasm] + H2O [cytoplasm] + mannotriose (beta-1,4) [extracellular] → ADP [cytoplasm] + H+ [cytoplasm] + mannotriose (beta-1,4) [cytoplasm] + phosphate [cytoplasm] | several | - | - | -
MANpts: D-mannose transport via PEP:Pyr PTS | D-Mannose [extracellular] + Phosphoenolpyruvate [cytoplasm] → D-Mannose 6-phosphate [cytoplasm] + Pyruvate [cytoplasm] | several | - | Lacidipiscis_RS07215 or Lacidipiscis_RS04160 or ((Lacidipiscis_RS04155 or Lacidipiscis_RS04475 or Lacidipiscis_RS07220) and (Lacidipiscis_RS06515 or Lacidipiscis_RS04150 or Lacidipiscis_RS04145 or Lacidipiscis_RS04465) and Lacidipiscis_RS03705 and unknown gene and (Lacidipiscis_RS04470 or Lacidipiscis_RS04145 or Lacidipiscis_RS04150)) | -
METALAabc: L-methionyl-L-alanine transport via ABC system | ATP [cytoplasm] + H2O [cytoplasm] + L-methionyl-L-alanine [extracellular] → ADP [cytoplasm] + H+ [cytoplasm] + L-methionyl-L-alanine [cytoplasm] + phosphate [cytoplasm] | several | - | Lacidipiscis_RS09045 or Lacidipiscis_RS07735 or Lacidipiscis_RS09055 or Lacidipiscis_RS07745 or Lacidipiscis_RS09050 or Lacidipiscis_RS07730 or Lacidipiscis_RS07750 or Lacidipiscis_RS09065 or Lacidipiscis_RS04275 or Lacidipiscis_RS04745 or Lacidipiscis_RS12325 | -
METDabc: D-methionine transport via ABC system | ATP [cytoplasm] + H2O [cytoplasm] + D-Methionine [extracellular] → ADP [cytoplasm] + H+ [cytoplasm] + D-Methionine [cytoplasm] + phosphate [cytoplasm] | several | - | unknown gene and (Lacidipiscis_RS01595 or Lacidipiscis_RS07320) and (Lacidipiscis_RS01590 or Lacidipiscis_RS07315) | -
METSOX1abc: L-methionine S-oxide transport via ABC system | ATP [cytoplasm] + H2O [cytoplasm] + L-Methionine Sulfoxide [extracellular] → ADP [cytoplasm] + H+ [cytoplasm] + L-Methionine Sulfoxide [cytoplasm] + phosphate [cytoplasm] | several | - | (Lacidipiscis_RS01595 or Lacidipiscis_RS07320) and unknown gene and (Lacidipiscis_RS07315 or Lacidipiscis_RS01590) | -
METSOX2abc: L-methionine R-oxide transport via ABC system | ATP [cytoplasm] + H2O [cytoplasm] + L-methionine-R-sulfoxide [extracellular] → ADP [cytoplasm] + H+ [cytoplasm] + L-methionine-R-sulfoxide [cytoplasm] + phosphate [cytoplasm] | several | - | (Lacidipiscis_RS01590 or Lacidipiscis_RS07315) and (Lacidipiscis_RS07320 or Lacidipiscis_RS01595) and unknown gene | -
METabc: L-methionine transport via ABC system | ATP [cytoplasm] + H2O [cytoplasm] + L-methionine [extracellular] → ADP [cytoplasm] + H+ [cytoplasm] + L-methionine [cytoplasm] + phosphate [cytoplasm] | several | - | (Lacidipiscis_RS07320 or Lacidipiscis_RS01595) and unknown gene and (Lacidipiscis_RS01590 or Lacidipiscis_RS07315) | -
MK7te: Menaquinone secretion (menaquinone 7) | Menaquinone 7 [extracellular] → Menaquinone 7 [cytoplasm] | several | - | - | -
MNLpts: mannitol transport via PEP:Pyr PTS | D-Mannitol [extracellular] + Phosphoenolpyruvate [cytoplasm] → D-Mannitol 1-phosphate [cytoplasm] + Pyruvate [cytoplasm] | several | - | Lacidipiscis_RS07205 and Lacidipiscis_RS03705 and Lacidipiscis_RS07200 and unknown gene and Lacidipiscis_RS07205 | -
MNt2: manganese transport in via proton symport | H+ [extracellular] + Mn2+ [extracellular] → H+ [cytoplasm] + Mn2+ [cytoplasm] | several | - | Lacidipiscis_RS11760 or Lacidipiscis_RS11785 | -
NACt2r: Nicotinic acid transport by proton symport reversible | H+ [cytoplasm] + Nicotinate [cytoplasm] ⇌ H+ [extracellular] + Nicotinate [extracellular] | several | - | - | -
NH4tb: Transport of Ammonium ion | Ammonium [extracellular] ⇌ Ammonium [cytoplasm] | several | 3.2.1.18 | - | -
NO2t2r: nitrite transport in via proton symport, reversible | H+ [extracellular] + Nitrite [extracellular] ⇌ H+ [cytoplasm] + Nitrite [cytoplasm] | several | - | Lacidipiscis_RS03940 | -
O2t5i: O2 transport in via diffusion | O2 [extracellular] → O2 [cytoplasm] | several | - | - | -
PBt: Lead (Pb+2) ABC transporter | ATP [cytoplasm] + H2O [cytoplasm] + Lead [cytoplasm] → ADP [cytoplasm] + H+ [cytoplasm] + Lead [extracellular] + phosphate [cytoplasm] | several | - | Lacidipiscis_RS04225 or Lacidipiscis_RS10910 or Lacidipiscis_RS04050 | -
PHEt2r: L-phenylalanine reversible transport via proton symport | H+ [extracellular] + L-phenylalanine [extracellular] ⇌ H+ [cytoplasm] + L-phenylalanine [cytoplasm] | several | - | - | -
PIabc: phosphate transport via ABC system | ATP [cytoplasm] + H2O [cytoplasm] + phosphate [extracellular] → ADP [cytoplasm] + H+ [cytoplasm] + 2 phosphate [cytoplasm] | several | 3.6.3.27 | Lacidipiscis_RS09580 and (Lacidipiscis_RS05805 or Lacidipiscis_RS09590) and (Lacidipiscis_RS09575 or Lacidipiscis_RS09570) and Lacidipiscis_RS09585 | -
PNTOt4: Pantothenate sodium symporter | Sodium [extracellular] + (R)-Pantothenate [extracellular] → Sodium [cytoplasm] + (R)-Pantothenate [cytoplasm] | several | - | - | -
PROabc: L-proline transport via ABC system | ATP [cytoplasm] + H2O [cytoplasm] + L-proline [extracellular] → ADP [cytoplasm] + H+ [cytoplasm] + phosphate [cytoplasm] + L-proline [cytoplasm] | several | - | Lacidipiscis_RS00290 or Lacidipiscis_RS00455 or Lacidipiscis_RS03285 | -
PTRCabc: Putrescine-ABC transport | ATP [cytoplasm] + H2O [cytoplasm] + Putrescine [extracellular] → ADP [cytoplasm] + H+ [cytoplasm] + phosphate [cytoplasm] + Putrescine [cytoplasm] | several | 3.6.3.31 | unknown genes and Lacidipiscis_RS03280 and unknown genes | -
Q8abc: Ubiquinone-8 uptake via ABC transporter | ATP [cytoplasm] + H2O [cytoplasm] + Ubiquinone-8 [extracellular] → ADP [cytoplasm] + H+ [cytoplasm] + phosphate [cytoplasm] + Ubiquinone-8 [cytoplasm] | several | - | - | -
RIBFLVt2r: riboflavin transport in via proton symport reversible | H+ [extracellular] + Riboflavin [extracellular] ⇌ H+ [cytoplasm] + Riboflavin [cytoplasm] | several | - | Lacidipiscis_RS07305 | -
SALCpts: salicin transport via PEP:Pyr PTS | Phosphoenolpyruvate [cytoplasm] + Salicin [extracellular] → Pyruvate [cytoplasm] + Salicin 6-phosphate [cytoplasm] | several | - | (Lacidipiscis_RS04035 or Lacidipiscis_RS04040 or Lacidipiscis_RS04200) and (Lacidipiscis_RS04200 or Lacidipiscis_RS04040 or Lacidipiscis_RS04035) and (Lacidipiscis_RS04200 or Lacidipiscis_RS04035 or Lacidipiscis_RS04040) and Lacidipiscis_RS03705 and unknown gene | -
SBTpts: D sorbitol transport via PEPPyr PTS | Phosphoenolpyruvate [cytoplasm] + D-glucitol [extracellular] → Pyruvate [cytoplasm] + D-Sorbitol 6-phosphate [cytoplasm] | several | - | Lacidipiscis_RS03705 and unknown gene and Lacidipiscis_RS10025 and unknown genes | -
SERt2r: L-serine reversible transport via proton symport | H+ [extracellular] + L-serine [extracellular] ⇌ H+ [cytoplasm] + L-serine [cytoplasm] | several | - | Lacidipiscis_RS12335 | -
SHEMEabc: Siroheme transport via ABC system | ATP [cytoplasm] + H2O [cytoplasm] + Siroheme [extracellular] → ADP [cytoplasm] + H+ [cytoplasm] + phosphate [cytoplasm] + Siroheme [cytoplasm] | several | - | - | -
SO4t2: sulfate transport in via proton symport | H+ [extracellular] + sulfate [extracellular] ⇌ H+ [cytoplasm] + sulfate [cytoplasm] | several | - | - | -
SPMDabc: spermidine transport via ABC system | ATP [cytoplasm] + H2O [cytoplasm] + Spermidine [extracellular] → ADP [cytoplasm] + H+ [cytoplasm] + phosphate [cytoplasm] + Spermidine [cytoplasm] | several | 3.6.3.31 | unknown genes and Lacidipiscis_RS03280 and unknown genes | -
STYSabc: stachyose transport via ABC system (import) | ATP [cytoplasm] + H2O [cytoplasm] + Stachyose [extracellular] → ADP [cytoplasm] + H+ [cytoplasm] + phosphate [cytoplasm] + Stachyose [cytoplasm] | several | - | - | -
SUCCt2r: succinate transport via proton symport | H+ [extracellular] + Succinate [extracellular] ⇌ H+ [cytoplasm] + Succinate [cytoplasm] | several | - | - | -
SUCpts: sucrose transport via PEP:Pyr PTS | Phosphoenolpyruvate [cytoplasm] + Sucrose [extracellular] → Pyruvate [cytoplasm] + Sucrose 6-phosphate [cytoplasm] | several | 2.7.1.69 | Lacidipiscis_RS01605 and Lacidipiscis_RS01605 and unknown gene and Lacidipiscis_RS03705 | -
THMabc: thiamine transport via ABC system | ATP [cytoplasm] + H2O [cytoplasm] + Thiamin [extracellular] → ADP [cytoplasm] + H+ [cytoplasm] + phosphate [cytoplasm] + Thiamin [cytoplasm] | several | - | unknown gene and Lacidipiscis_RS08235 and Lacidipiscis_RS08240 | -
THRt2r: L-threonine reversible transport via proton symport | H+ [extracellular] + L-threonine [extracellular] ⇌ H+ [cytoplasm] + L-threonine [cytoplasm] | several | - | - | -
TREpts: trehalose transport via PEP:Pyr PTS | Phosphoenolpyruvate [cytoplasm] + Trehalose [extracellular] → Pyruvate [cytoplasm] + alpha,alpha-Trehalose 6-phosphate [cytoplasm] | several | 2.7.1.69 | unknown gene and Lacidipiscis_RS03705 and Lacidipiscis_RS04205 and Lacidipiscis_RS04205 | -
TRPt2r: L-tryptophan reversible transport via proton symport | H+ [extracellular] + L-tryptophan [extracellular] ⇌ H+ [cytoplasm] + L-tryptophan [cytoplasm] | several | - | - | -
TYRt2r: L-tyrosine reversible transport via proton symport | H+ [extracellular] + L-tyrosine [extracellular] ⇌ H+ [cytoplasm] + L-tyrosine [cytoplasm] | several | - | - | -
URAt2: uracil transport in via proton symport | H+ [extracellular] + uracil [extracellular] → H+ [cytoplasm] + uracil [cytoplasm] | several | - | Lacidipiscis_RS01800 | -
VALt2r: L-valine reversible transport via proton symport | H+ [extracellular] + L-valine [extracellular] ⇌ H+ [cytoplasm] + L-valine [cytoplasm] | several | - | - | -
XANt2r: xanthine transport in via proton symport | H+ [extracellular] + Xanthine [extracellular] ⇌ H+ [cytoplasm] + Xanthine [cytoplasm] | several | - | Lacidipiscis_RS02070 | -
XYLt: D-Xylose Reversible Transport | aldehydo-D-xylose [extracellular] ⇌ aldehydo-D-xylose [cytoplasm] | several | - | Lacidipiscis_RS13295 | -
r2137: Major Facilitator(MFS) TCDB:2.A.1.14.6 | Chloride [extracellular] ⇌ Chloride [cytoplasm] | several | - | - | -
Cuabc: Copper transport via ABC system | ATP [cytoplasm] + Cu2+ [extracellular] + H2O [cytoplasm] → ADP [cytoplasm] + Cu2+ [cytoplasm] + H+ [cytoplasm] + phosphate [cytoplasm] | several | 3.6.3.4 | Lacidipiscis_RS04050 or Lacidipiscis_RS04225 or Lacidipiscis_RS10910 | -
Cut1: Copper export via ATPase | ATP [cytoplasm] + Cu2+ [cytoplasm] + H2O [cytoplasm] → ADP [cytoplasm] + Cu2+ [extracellular] + H+ [cytoplasm] + phosphate [cytoplasm] | several | 3.6.3, 3.6.3.4 | Lacidipiscis_RS04225 or Lacidipiscis_RS10910 or Lacidipiscis_RS04050 | -
MG2abc: magnesium transport via ABC system | ATP [cytoplasm] + H2O [cytoplasm] + magnesium [extracellular] → ADP [cytoplasm] + H+ [cytoplasm] + magnesium [cytoplasm] + phosphate [cytoplasm] | several | 3.6.3.2 | - | -
MGt5: magnesium transport in/out via permease (no H+) | magnesium [cytoplasm] ⇌ magnesium [extracellular] | several | - | Lacidipiscis_RS00320 | -
RIBABCte: D-ribose transport out via ABC system | ATP [cytoplasm] + H2O [cytoplasm] + D-ribose [cytoplasm] → ADP [cytoplasm] + H+ [cytoplasm] + phosphate [cytoplasm] + D-ribose [extracellular] | several | - | Lacidipiscis_RS08970 and unknown genes | -
RIBabc: D-ribose transport via ABC system | ATP [cytoplasm] + H2O [cytoplasm] + D-ribose [extracellular] → ADP [cytoplasm] + H+ [cytoplasm] + phosphate [cytoplasm] + D-ribose [cytoplasm] | several | 3.6.3.17 | unknown genes and Lacidipiscis_RS08970 and unknown gene) or Lacidipiscis_RS08965 | -